Pentose phosphate pathway in Salinisphaera LB1

Genome GCF_003177035.1 (Gammaproteobacteria); 8 of 8 orthologous groups present.

- Zwf, Glucose-6-phosphate dehydrogenase (COG0364; EC 1.1.1.49): SALB1_RS12075 (WP_109994097.1, 492 aa)
  D-glucose 6-phosphate + NADP(+) = 6-phospho-D-glucono-1,5-lactone + NADPH + H(+)
- Pgl, 6-phosphogluconolactonase (COG0363; EC 3.1.1.31): SALB1_RS12080 (WP_109994098.1, 227 aa)
  6-phospho-D-glucono-1,5-lactone + H2O = 6-phospho-D-gluconate + H(+)
- Gnd, 6-phosphogluconate dehydrogenase (COG0362; EC 1.1.1.44): SALB1_RS06285 (WP_109995302.1, 469 aa)
  6-phospho-D-gluconate + NADP(+) = D-ribulose 5-phosphate + CO2 + NADPH
- Rpe, Ribulose-5-phosphate 3-epimerase (COG0036; EC 5.1.3.1): SALB1_RS09525 (WP_109993652.1, 235 aa)
  D-ribulose 5-phosphate = D-xylulose 5-phosphate
- RpiA, Ribose 5-phosphate isomerase A (COG0120; EC 5.3.1.6): SALB1_RS17895 (WP_109995087.1, 220 aa)
  aldehydo-D-ribose 5-phosphate = D-ribulose 5-phosphate
- RpiB, Ribose 5-phosphate isomerase B (COG0698; EC 5.3.1.6): SALB1_RS09300 (WP_109993609.1, 160 aa)
  aldehydo-D-ribose 5-phosphate = D-ribulose 5-phosphate
- TktA, Transketolase (COG0021; EC 2.2.1.1): SALB1_RS01805 (WP_109992301.1, 666 aa)
  D-sedoheptulose 7-phosphate + D-glyceraldehyde 3-phosphate = aldehydo-D-ribose 5-phosphate + D-xylulose 5-phosphate
- TalB, Transaldolase (COG0176; EC 2.2.1.2): SALB1_RS09090 (WP_109993572.1, 218 aa)
  D-sedoheptulose 7-phosphate + D-glyceraldehyde 3-phosphate = D-erythrose 4-phosphate + beta-D-fructose 6-phosphate
